Lus10021034.g targets
Linum usitatissimum, PlantRegMap

Method: promoter motif matches that lie in conserved elements or pass the FunTFBS conservation filter

Targets with a functional binding site (FunTFBS) (1):
Lus10035643.g
